A KEGG organism pathway
Organism: Pseudomonas khavaziana (Prokaryotes > Bacteria > other Gammaproteobacteria > Pseudomonas)
Derived from the reference map by orthology, which does not show that the pathway is active here.
Only part of this genome's gene assignments is listed here.

Reactions:
* D-Fructose 1,6-bisphosphate <=> D-Glyceraldehyde 3-phosphate. D-Fructose 1,6-bisphosphate <=> Glycerone phosphate + D-Glyceraldehyde 3-phosphate (R01068, EC 4.1.2.13). Catalysed by fructose-bisphosphate aldolase, class II: fba (QYQ93_27150).
* D-Glyceraldehyde 3-phosphate <=> Glycerone phosphate (R01015, EC 5.3.1.1). Catalysed by triosephosphate isomerase (TIM): tpiA (QYQ93_24755).
* D-Fructose 1-phosphate <=> Glycerone phosphate + D-Glyceraldehyde (R02568, EC 4.1.2.13). Catalysed by fructose-bisphosphate aldolase, class II: fba.
* D-Fructose 1-phosphate => D-Fructose 1,6-bisphosphate. ATP + D-Fructose 1-phosphate <=> ADP + D-Fructose 1,6-bisphosphate (R13203, EC 2.7.1.56). Catalysed by 1-phosphofructokinase: pfkB (QYQ93_04975).
* GDP-D-mannuronate => (beta-D-Mannuronate)n. GDP-D-mannuronate + (beta-D-Mannuronate)n <=> (beta-D-Mannuronate)n + GDP (R08692, EC 2.4.1.33). Catalysed by mannuronan synthase: alg8 (QYQ93_05895).
* (beta-D-Mannuronate)n <=> (Alginate)n (R08693, EC 5.1.3.37). Catalysed by mannuronan 5-epimerase: algG (QYQ93_05875).
* alpha-D-Glucose <=> D-Fructose (R00878, EC 5.3.1.5). Catalysed by xylose isomerase: xylA (QYQ93_11745).
* D-Allose 6-phosphate <=> D-Allulose 6-phosphate (R09030, EC 5.3.1.6). Catalysed by ribose 5-phosphate isomerase B: rpiB (QYQ93_16750).

Name of this pathway: Fructose and mannose metabolism - Pseudomonas khavaziana
KEGG pathway pkv00051
Class: Metabolism > Carbohydrate metabolism
